EMBL GEMs Pacificibacter marinus DSM 25228: Tyrosine, Tryptophan, and Phenylalanine Metabolism
Organism: Pacificibacter marinus DSM 25228
20 reactions and 26 genes.
The model file names no subsystems; reactions are grouped by the subsystem or pathway that their identifiers have in BiGG, VMH, KEGG or MetaCyc, so a group may be only a fragment of its pathway.

reaction | equation | compartment | EC | gene rule | PMID
3-deoxy-D-arabino-heptulosonate 7-phosphate synthetase | D-Erythrose 4-phosphate + H2O + Phosphoenolpyruvate -> 2-Dehydro-3-deoxy-D-arabino-heptonate 7-phosphate + Phosphate | cytosol | 2.5.1.54 | WP_085849860.1 | -
3-dehydroquinate synthase | 2-Dehydro-3-deoxy-D-arabino-heptonate 7-phosphate -> 3-Dehydroquinate + Phosphate | cytosol | 4.2.3.4 | WP_085850468.1 or WP_085850552.1 | -
3-dehydroquinate dehydratase, irreversible | 3-Dehydroquinate -> 3-Dehydroshikimate + H2O | cytosol | 4.2.1.10 | WP_085848406.1 | -
Shikimate dehydrogenase | 3-Dehydroshikimate + H+ + Nicotinamide adenine dinucleotide phosphate - reduced <-> Nicotinamide adenine dinucleotide phosphate + Shikimate | cytosol | 1.1.1.282 | WP_085849727.1 | -
Shikimate kinase | ATP + Shikimate -> ADP + H+ + Shikimate 5-phosphate | cytosol | 2.7.1.71 | WP_085850468.1 | -
3-phosphoshikimate 1-carboxyvinyltransferase | Phosphoenolpyruvate + Shikimate 5-phosphate <-> 5-O-(1-Carboxyvinyl)-3-phosphoshikimate + Phosphate | cytosol | 2.5.1.19 | - | -
Chorismate synthase | 5-O-(1-Carboxyvinyl)-3-phosphoshikimate -> Chorismate + Phosphate | cytosol | 4.2.3.5 | WP_085850235.1 | -
Anthranilate synthase | Chorismate + L-Glutamine -> Anthranilate + L-Glutamate + H+ + Pyruvate | cytosol | 4.1.3.27 | WP_085847464.1 and WP_085849607.1 | -
Anthranilate phosphoribosyltransferase | Anthranilate + 5-Phospho-alpha-D-ribose 1-diphosphate -> Diphosphate + N-(5-Phospho-D-ribosyl)anthranilate | cytosol | 2.4.2.18 | WP_085847463.1 or WP_085848355.1 | -
Phosphoribosylanthranilate isomerase (irreversible) | N-(5-Phospho-D-ribosyl)anthranilate -> 1-(2-Carboxyphenylamino)-1-deoxy-D-ribulose 5-phosphate | cytosol | 5.3.1.24 | - | -
Indole-3-glycerol-phosphate synthase | 1-(2-Carboxyphenylamino)-1-deoxy-D-ribulose 5-phosphate + H+ -> C'-(3-Indolyl)-glycerol 3-phosphate + CO2 + H2O | cytosol | 4.1.1.48 | WP_085847456.1 | -
Tryptophan synthase (indoleglycerol phosphate) | C'-(3-Indolyl)-glycerol 3-phosphate + L-Serine -> Glyceraldehyde 3-phosphate + H2O + L-Tryptophan | cytosol | 4.2.1.20 | WP_085847184.1 or (WP_085847179.1 and WP_085847184.1) or (WP_085847184.1 and WP_085847185.1) | -
Tryptophan synthase (indoleglycerol phosphate) | C'-(3-Indolyl)-glycerol 3-phosphate -> Glyceraldehyde 3-phosphate + Indole | cytosol | 4.2.1.20 | WP_085847179.1 or WP_085847185.1 | -
Tryptophan synthase (indole) | Indole + L-Serine -> H2O + L-Tryptophan | cytosol | 4.2.1.20 | WP_085847184.1 | -
Phenylalanine transaminase | 2-Oxoglutarate + L-Phenylalanine <-> L-Glutamate + Phenylpyruvate | cytosol | 2.6.1.9 | WP_085847028.1 or WP_085848116.1 or WP_085848397.1 or WP_085849429.1 or WP_085849456.1 or WP_085849605.1 or WP_085850121.1 or WP_085850225.1 or WP_085850700.1 | -
Tyrosine transaminase | 2-Oxoglutarate + L-Tyrosine <-> 3-(4-Hydroxyphenyl)pyruvate + L-Glutamate | cytosol | 2.6.1.1, 2.6.1.5, 2.6.1.57 | WP_085847028.1 or WP_085848116.1 or WP_085849429.1 or WP_085849456.1 or WP_085849605.1 or WP_085850121.1 or WP_085850700.1 | -
Indolepyruvate ferredoxin oxidoreductase (phenylpyvurate) | Coenzyme A + Phenylpyruvate + Ferredoxin (oxidized form 4:2) <-> CO2 + H+ + Phenylacetyl-CoA + Ferredoxin (reduced form 4:2) | cytosol | - | - | -
Chorismate mutase | Chorismate -> Prephenate | cytosol | 5.4.99.5 | WP_085848365.1 | -
Prephenate dehydrogenase | Nicotinamide adenine dinucleotide + Prephenate -> 3-(4-Hydroxyphenyl)pyruvate + CO2 + Nicotinamide adenine dinucleotide - reduced | cytosol | 1.3.1.12 | WP_085847029.1 or WP_085848365.1 | -
Prephenate dehydratase | H+ + Prephenate -> CO2 + H2O + Phenylpyruvate | cytosol | 4.2.1.91 | WP_085848315.1 or WP_085848365.1 | -